RNA degradation - Xenorhabdus nematophila ATCC 19061
KEGG pathway xne03018
Organism: Xenorhabdus nematophila ATCC 19061 (Prokaryotes > Bacteria > Enterobacteria > Xenorhabdus)
The steps and any description are KEGG's general ones. This genome's genes are matched to them by orthology.
Class: Genetic Information Processing > Folding, sorting and degradation

The correct processing, quality control and turnover of cellular RNA molecules are critical to many aspects in the expression of genetic information. In eukaryotes, two major pathways of mRNA decay exist and both pathways are initiated by poly(A) shortening of the mRNA. In the 5' to 3' pathway, this is followed by decapping which then permits the 5' to 3' exonucleolytic degradation of transcripts. In the 3' to 5' pathway, the exosome, a large multisubunit complex, plays a key role. The exosome exists in archaeal cells, too. In bacteria, endoribonuclease E, a key enzyme involved in RNA decay and processing, organizes a protein complex called degradosome. RNase E or R interacts with the phosphate-dependent exoribonuclease polynucleotide phosphorylase, DEAD-box helicases, and additional factors in the RNA-degrading complex.

[Genes]
pfkA (XNC1_0100): 6-phosphofructokinase I [K00850; EC 2.7.1.11]
ppk (XNC1_2676): polyphosphate kinase, component of RNA degradosome [K00937; EC 2.7.4.1]
pnp (XNC1_0509): polynucleotide phosphorylase, has polyadenylase activity [K00962; EC 2.7.7.8]
pcnB (XNC1_0898): poly(A) polymerase I [K00970; EC 2.7.7.19]
eno (XNC1_0878): enolase [K01689; EC 4.2.1.11]
rho (XNC1_0383): transcription termination factor Rho [K03628]
recQ (XNC1_0424): ATP-dependent DNA helicase [K03654; EC 5.6.2.4]
hfq (XNC1_0455): host factor-I protein [K03666]
rhlB (XNC1_0380): putative ATP-dependent helicase with nucleoside triP hydrolase domain [K03732; EC 5.6.2.7]
dnaK (XNC1_0708): molecular chaperone DnaK [K04043]
deaD (XNC1_0511): cold-shock DeaD box ATP-dependent RNA helicase [K05592; EC 5.6.2.7]
rne (XNC1_2743): RNase E: endoribonuclease for rRNA processing and mRNA degradation [K08300; EC 3.1.26.12]
nudH (XNC1_4052): putative (di)nucleoside polyphosphate hydrolase [K08311; EC 3.6.1.-]
rhlE (XNC1_1460): putative ATP-dependent RNA helicase with P-loop hydrolase domain [K11927; EC 5.6.2.7]
rnr (XNC1_0463): RNase R, 3'-5' exoribonuclease [K12573; EC 3.1.13.1]
